Organism: Flavobacterium enshiense DK69. Proteins placed by automatic annotation (unreviewed entries).

Member: glucose-6-phosphate isomerase (EC 5.3.1.9). Genes: pgi (Q767_08045, A0A0A2MU79)
  alpha-D-glucose 6-phosphate = beta-D-fructose 6-phosphate [RHEA:11816]
Member: triose-phosphate isomerase (EC 5.3.1.1). Genes: tpiA (Q767_09725, A0A0A2MWF3)
  D-glyceraldehyde 3-phosphate = dihydroxyacetone phosphate [RHEA:18585]
Member: phosphoenolpyruvate carboxykinase (ATP) (EC 4.1.1.49). Genes: pckA (Q767_14485, V6SDX1)
  oxaloacetate + ATP = phosphoenolpyruvate + ADP + CO2 [RHEA:18617]

Pathway: gluconeogenesis (carbohydrate biosynthesis) in Flavobacterium enshiense DK69.
